Pathway: Galactose metabolism - Parvibaculum lavamentivorans
KEGG pathway pla00052
Organism: Parvibaculum lavamentivorans (Prokaryotes > Bacteria > Alphaproteobacteria > Parvibaculum)
Genes are placed on KEGG's reference pathway by orthology. The organism may not use every step.
Class: Metabolism > Carbohydrate metabolism

Galactose degradation, Leloir pathway, galactose => alpha-D-glucose-1P (module M00632, complete in this genome)
Step 1: D-Galactose <=> alpha-D-Galactose (R10619, EC 5.1.3.3). Catalysed by aldose 1-epimerase: Plav_1886.
Step 2: alpha-D-Galactose => alpha-D-Galactose 1-phosphate. ATP + alpha-D-Galactose <=> ADP + alpha-D-Galactose 1-phosphate (R01092, EC 2.7.1.6). Catalysed by galactokinase: Plav_1934.
Step 3: alpha-D-Galactose 1-phosphate + UDP-glucose <=> UDP-alpha-D-galactose + D-Glucose 1-phosphate. UDP-glucose + alpha-D-Galactose 1-phosphate <=> D-Glucose 1-phosphate + UDP-alpha-D-galactose (R00955, EC 2.7.7.12). Catalysed by UDPglucose--hexose-1-phosphate uridylyltransferase: Plav_1933.
Step 4: UDP-alpha-D-galactose <=> UDP-glucose. UDP-glucose <=> UDP-alpha-D-galactose (R00291, EC 5.1.3.2). Catalysed by UDP-glucose 4-epimerase: Plav_3065.

Further reactions
- D-Tagatose 6-phosphate <=> D-Tagatose 1,6-bisphosphate. D-Tagatose 6-phosphate + ATP <=> D-Tagatose 1,6-bisphosphate + ADP (R03236, EC 2.7.1.11). Catalysed by ATP-dependent phosphofructokinase / diphosphate-dependent phosphofructokinase: Plav_0616.
- alpha-D-Glucose <=> alpha-D-Glucose 6-phosphate. ATP + alpha-D-Glucose <=> ADP + alpha-D-Glucose 6-phosphate (R01786, EC 2.7.1.2). Catalysed by glucokinase: Plav_0309.
- Galactan => D-Galactose. Galactan + H2O <=> D-Galactose + Galactan (R01105, EC 3.2.1.23). Catalysed by beta-galactosidase: Plav_1938.
- alpha-D-Galactosyl-(1->3)-1D-myo-inositol <=> D-Galactose + myo-Inositol. alpha-D-Galactosyl-(1->3)-1D-myo-inositol + H2O <=> myo-Inositol + D-Galactose (R01194, EC 3.2.1.22). Catalysed by alpha-galactosidase: Plav_1937.
- Raffinose => Sucrose. Raffinose + H2O <=> D-Galactose + Sucrose (R01103, EC 3.2.1.22). Catalysed by alpha-galactosidase: Plav_1937.
- Sucrose => D-Glucose + D-Fructose. Sucrose + H2O <=> D-Fructose + D-Glucose (R00801, EC 3.2.1.20). Catalysed by alpha-glucosidase: Plav_2954.
- Melibiose => D-Galactose + D-Glucose. Melibiose + H2O <=> D-Galactose + D-Glucose (R01101, EC 3.2.1.22). Catalysed by alpha-galactosidase: Plav_1937.
- Stachyose => D-Galactose + Raffinose. Stachyose + H2O <=> Raffinose + D-Galactose (R03634, EC 3.2.1.22). Catalysed by alpha-galactosidase: Plav_1937.
- D-Gal alpha 1->6D-Gal alpha 1->6D-Glucose => Melibiose + D-Galactose. D-Gal alpha 1->6D-Gal alpha 1->6D-Glucose + H2O <=> D-Galactose + Melibiose (R05549, EC 3.2.1.22). Catalysed by alpha-galactosidase: Plav_1937.
- D-Glucose 1-phosphate <=> UDP-glucose. UTP + D-Glucose 1-phosphate <=> Diphosphate + UDP-glucose (R00289, EC 2.7.7.9). Catalysed by UTP--glucose-1-phosphate uridylyltransferase: Plav_1926.
- D-Glucose 1-phosphate <=> alpha-D-Glucose 6-phosphate (R00959, EC 5.4.2.2). Catalysed by phosphomannomutase / phosphoglucomutase: Plav_1053.
- 3-beta-D-Galactosyl-sn-glycerol <=> Glycerol + D-Galactose. 3-beta-D-Galactosyl-sn-glycerol + H2O <=> D-Galactose + Glycerol (R01104, EC 3.2.1.22). Catalysed by alpha-galactosidase: Plav_1937.
- Epimelibiose <=> D-Mannose + D-Galactose. Epimelibiose + H2O <=> D-Mannose + D-Galactose (R01329, EC 3.2.1.22). Catalysed by alpha-galactosidase: Plav_1937.
- Melibiitol <=> D-Sorbitol + D-Galactose. Melibiitol + H2O <=> D-Sorbitol + D-Galactose (R02926, EC 3.2.1.22). Catalysed by alpha-galactosidase: Plav_1937.

Modules complete in this genome
- Galactose degradation, Leloir pathway, galactose => alpha-D-glucose-1P (M00632)
- UDP-Gal biosynthesis, Gal => UDP-Gal (M00554)
